L-isoleucine biosynthesis IV in Ascophyllum nodosum
Subsystem of 16bestgem Ascophyllum nodosum MALE, a genome-scale metabolic model of Ascophyllum nodosum. It holds 3 reactions and 11 genes.

1. 2-aceto-2-hydroxy-butyrate synthase (ACETOOHBUTSYN-RXN)
   H+ + pyruvate + 2-oxobutanoate → (S)-2-aceto-2-hydroxybutanoate + CO2  (cytosol)
   Genes: (A_nodosum_M_contig2489_29_1) or (A_nodosum_M_contig2489_54_1) or (A_nodosum_M_contig80_86_1) or (A_nodosum_M_contig1615_23_1)

2. L-Isoleucine:2-oxoglutarate aminotransferase (BRANCHED-CHAINAMINOTRANSFERILEU-RXN)
   L-isoleucine + 2-oxoglutarate ⇌ L-glutamate + (3S)-3-methyl-2-oxopentanoate  (cytosol)
   Genes: (A_nodosum_M_contig35_86_2) or (A_nodosum_M_contig9754_3_1) or (A_nodosum_M_contig2571_4_2) or (A_nodosum_M_contig2571_19_1) or (A_nodosum_M_contig2571_19_1 and A_nodosum_M_contig2571_4_3 and A_nodosum_M_contig2571_4_2) or (A_nodosum_M_contig1975_12_1) or (A_nodosum_M_contig2571_4_3)

3. 2,3-Dihydroxy-3-methylvalerate dehydratase (DIHYDROXYMETVALDEHYDRAT-RXN)
   (R)-2,3-dihydroxy-3-methylpentanoate → (3S)-3-methyl-2-oxopentanoate + H2O  (cytosol)
   Genes: A_nodosum_M_contig1529_7_1

Genes: A_nodosum_M_contig2489_29_1, A_nodosum_M_contig2489_54_1, A_nodosum_M_contig80_86_1, A_nodosum_M_contig1615_23_1, A_nodosum_M_contig35_86_2, A_nodosum_M_contig9754_3_1, A_nodosum_M_contig2571_4_2, A_nodosum_M_contig2571_19_1, A_nodosum_M_contig2571_4_3, A_nodosum_M_contig1975_12_1, A_nodosum_M_contig1529_7_1